# Exopolysaccharide biosynthesis - Rothia amarae
KEGG pathway rama00543
Organism: Rothia amarae (Prokaryotes > Bacteria > Actinomycetota > Rothia)
The steps and any description are KEGG's general ones. This genome's genes are matched to them by orthology.
Only part of this genome's gene assignments is listed here.
Class: Metabolism > Glycan biosynthesis and metabolism

Extracellular polysaccharides or exopolysaccharides (EPS) are diverse macromolecules synthesized by microorganisms and secreted into the surrounding environment. Major parts of biofilms for bacterial communities are formed by exopolysaccharides, such as colonic acid, alginate, Psl polysaccharide, poly-N-acetyl-glucosamine and vibrio polysaccharide. Other examples of EPSs include amylovoran and stewartan in plant-pathogenic bacteria, as well as industrially used xanthan.

Genes:
cysE (IDM48_05380): serine O-acetyltransferase [K00640; EC 2.3.1.30]
